# Protein modification > glycosylation > N-linked glycosylation > dolichol-phosphate-linked oligosaccharide precursor assembly > flippase (RFT1)

Organism: Arabidopsis thaliana
Source: MapMan bin assignment (MapMan store resource 532)

Genes assigned to this bin (1):
- AT5G07630 (lipid transporter)

Identifier: 18.1.1.4.12
Parent bin: Protein modification > glycosylation > N-linked glycosylation > dolichol-phosphate-linked oligosaccharide precursor assembly
